Organism: Eucalyptus grandis
Source: MapMan bin assignment (PLAZA 5.0)

Genes assigned to this bin (1):
- LOC104416319 (B3 domain-containing transcription factor ABI3)

MapMan bin: RNA biosynthesis > transcriptional regulation > B3  transcription factor superfamily > transcription factor (LAV-ABI3)
Identifier: 15.5.5.5
Parent bin: RNA biosynthesis > transcriptional regulation > B3  transcription factor superfamily
